A KEGG organism pathway
Organism: Algicella marina (Prokaryotes > Bacteria > Alphaproteobacteria > Algicella)
Genes are placed on KEGG's reference pathway by orthology. The organism may not use every step.

Reactions:
L-Gulonate <=> L-Gulono-1,4-lactone. L-Gulono-1,4-lactone + H2O <=> L-Gulonate (R02933, EC 3.1.1.17). Catalysed by gluconolactonase: GO499_03515, GO499_14520.
L-Galactose => L-Galactono-1,4-lactone. L-Galactose + NAD+ <=> L-Galactono-1,4-lactone + NADH + H+ (R07675, EC 1.1.1.122). Catalysed by D-threo-aldose 1-dehydrogenase: GO499_07890.
D-Glucuronolactone <=> D-Glucarate. D-Glucuronolactone + NAD+ + 2 H2O <=> D-Glucarate + NADH + H+ (R02957, EC 1.2.1.3). Catalysed by aldehyde dehydrogenase (NAD+): GO499_14920.
2,5-Dioxopentanoate <=> 2-Oxoglutarate. 2,5-Dioxopentanoate + NADP+ + H2O <=> 2-Oxoglutarate + NADPH + H+ (R00264, EC 1.2.1.3). Catalysed by aldehyde dehydrogenase (NAD+): GO499_14920.
D-Galacturonate => D-Galactaro-1,5-lactone. D-Galacturonate + NAD+ <=> D-Galactaro-1,5-lactone + NADH + H+ (R10841, EC 1.1.1.203). Catalysed by uronate dehydrogenase: GO499_03590.
L-Arabinonate <=> 2-Dehydro-3-deoxy-L-arabinonate. L-Arabinonate <=> 2-Dehydro-3-deoxy-L-arabinonate + H2O (R02522, EC 4.2.1.25). Catalysed by L-arabonate dehydrase: GO499_03065.

This pathway is Ascorbate and aldarate metabolism - Algicella marina.
KEGG pathway amaq00053
Class: Metabolism > Carbohydrate metabolism
